Organism: Vibrio furnissii. Proteins placed by automatic annotation (unreviewed entries).

Sub-pathway: heme O from protoheme
Step 1 of 1: heme o synthase (EC 2.5.1.141). Genes: cyoE (AMR76_00470, A0A0Q2MJE4), cyoE (AMR76_04465, A0A0Q2Y2Q0)
  heme b + (2E,6E)-farnesyl diphosphate + H2O = Fe(II)-heme o + diphosphate [RHEA:28070]

Pathway: heme O biosynthesis (porphyrin-containing compound metabolism) in Vibrio furnissii.
